Pathway: Benzoate degradation - Nitrosomonas ureae
KEGG pathway nur00362
Organism: Nitrosomonas ureae (Prokaryotes > Bacteria > Betaproteobacteria > Nitrosomonas)
Derived from the reference map by orthology, which does not show that the pathway is active here.
Class: Metabolism > Xenobiotics biodegradation and metabolism

[Reactions]
2-Hydroxymuconate <=> gamma-Oxalocrotonate (R03966, EC 5.3.2.6). Catalysed by 4-oxalocrotonate tautomerase: ATY38_00940.
3-Oxoadipyl-CoA => Succinyl-CoA + Acetyl-CoA. Succinyl-CoA + Acetyl-CoA <=> CoA + 3-Oxoadipyl-CoA (R00829, EC 2.3.1.16). Catalysed by acetyl-CoA acyltransferase: ATY38_11135.
3,4-Dihydroxybenzoate => 3-Carboxy-cis,cis-muconate. 3,4-Dihydroxybenzoate + Oxygen <=> 3-Carboxy-cis,cis-muconate (R01631, EC 1.13.11.3). Catalysed by protocatechuate 3,4-dioxygenase, beta subunit: ATY38_05610.
3-Hydroxypimeloyl-CoA => 3-Oxopimeloyl-CoA. 3-Hydroxypimeloyl-CoA + NAD+ <=> 3-Oxopimeloyl-CoA + NADH + H+ (R05305, EC 1.1.1.35). Catalysed by 3-hydroxyacyl-CoA dehydrogenase: ATY38_11130.
3-Oxopimeloyl-CoA => Glutaryl-CoA. 3-Oxopimeloyl-CoA + CoA <=> Glutaryl-CoA + Acetyl-CoA (R05586, EC 2.3.1.16). Catalysed by acetyl-CoA acyltransferase: ATY38_11135.
Acetoacetyl-CoA => Acetyl-CoA. 2 Acetyl-CoA <=> CoA + Acetoacetyl-CoA (R00238, EC 2.3.1.16, 2.3.1.9). Catalysed by acetyl-CoA C-acetyltransferase: ATY38_03325; acetyl-CoA acyltransferase: ATY38_11135.
